L-methionine biosynthesis via salvage pathway in Serinus canaria

Class: Amino-acid biosynthesis. Proteins placed by automatic annotation (unreviewed entries).

Sub-pathway: S-methyl-5-thio-alpha-D-ribose 1-phosphate from S-methyl-5'-thioadenosine (phosphorylase route)
Step 1 of 1: S-methyl-5'-thioadenosine phosphorylase (EC 2.4.2.28). Genes: MTAP (A0A8C9NGI6)
  S-methyl-5'-thioadenosine + phosphate = 5-(methylsulfanyl)-alpha-D-ribose 1-phosphate + adenine [RHEA:11852]

Sub-pathway: L-methionine from S-methyl-5-thio-alpha-D-ribose 1-phosphate
Step 2 of 6: methylthioribulose 1-phosphate dehydratase (EC 4.2.1.109). Genes: APIP (A0A8C9MK54)
  5-(methylsulfanyl)-D-ribulose 1-phosphate = 5-methylsulfanyl-2,3-dioxopentyl phosphate + H2O [RHEA:15549]
Step 5 of 6: acireductone dioxygenase (Fe(2+)-requiring) (EC 1.13.11.54); acireductone dioxygenase (Ni(2+)-requiring) (EC 1.13.11.53). Genes: ADI1 (A0A8C9UEV4)
  1,2-dihydroxy-5-(methylsulfanyl)pent-1-en-3-one + O2 = 4-methylsulfanyl-2-oxobutanoate + formate + 2 H(+) [RHEA:24504]
  1,2-dihydroxy-5-(methylsulfanyl)pent-1-en-3-one + O2 = 3-(methylsulfanyl)propanoate + CO + formate + 2 H(+) [RHEA:14161]
